A KEGG organism pathway
Organism: Klebsiella aerogenes KCTC 2190 (Prokaryotes > Bacteria > Enterobacteria > Klebsiella)
Derived from the reference map by orthology, which does not show that the pathway is active here.

Reaction sequence 1 (genes listed for only part of it):
1) L-Glutamate => 4-Aminobutanoate. Reaction R00261. No gene is listed for this step.
2) 4-Aminobutanoate <=> Succinate semialdehyde. 4-Aminobutanoate + 2-Oxoglutarate <=> Succinate semialdehyde + L-Glutamate (R01648, EC 2.6.1.19). Catalysed by 4-aminobutyrate aminotransferase: EAE_15910; 4-aminobutyrate aminotransferase / (S)-3-amino-2-methylpropionate transaminase / 5-aminovalerate transaminase: EAE_12070.
3) Succinate semialdehyde => Succinate. Succinate semialdehyde + NAD+ + H2O <=> Succinate + NADH + H+ (R00713, EC 1.2.1.16, 1.2.1.24). Catalysed by succinate-semialdehyde dehydrogenase / glutarate-semialdehyde dehydrogenase: EAE_10240, gabD (EAE_12075), EAE_15880; succinate-semialdehyde dehydrogenase: EAE_18620. Alternatively: Succinate semialdehyde + NADP+ + H2O <=> Succinate + NADPH + H+ (R00714, EC 1.2.1.16, 1.2.1.79). Catalysed by succinate-semialdehyde dehydrogenase / glutarate-semialdehyde dehydrogenase: EAE_10240, gabD, EAE_15880; succinate-semialdehyde dehydrogenase: EAE_18620.

Further reactions:
Acetyl-CoA <=> Acetoacetyl-CoA. 2 Acetyl-CoA <=> CoA + Acetoacetyl-CoA (R00238, EC 2.3.1.9). Catalysed by acetyl-CoA C-acetyltransferase: EAE_02245, EAE_17525.
Acetoacetate <=> (R)-3-Hydroxybutanoate. (R)-3-Hydroxybutanoate + NAD+ <=> Acetoacetate + NADH + H+ (R01361, EC 1.1.1.30). Catalysed by 3-hydroxybutyrate dehydrogenase: EAE_17510.
Acetoacetate <=> Acetoacetyl-CoA. Succinyl-CoA + Acetoacetate <=> Succinate + Acetoacetyl-CoA (R00410, EC 2.8.3.5). Catalysed by 3-oxoacid CoA-transferase subunit A: EAE_17535; 3-oxoacid CoA-transferase subunit B: EAE_17530.
Succinate <=> Fumarate. Quinone + Succinate <=> Hydroquinone + Fumarate (R02164, EC 1.3.5.1). Catalysed by succinate dehydrogenase flavoprotein subunit: sdhA (EAE_14160); succinate dehydrogenase iron-sulfur subunit: sdhB (EAE_14165); succinate dehydrogenase cytochrome b subunit: sdhC (EAE_14150); succinate dehydrogenase membrane anchor subunit: sdhD (EAE_14155); succinate dehydrogenase flavoprotein subunit: EAE_09240; succinate dehydrogenase iron-sulfur subunit: EAE_09235; succinate dehydrogenase subunit C: EAE_09230; succinate dehydrogenase subunit D: EAE_09225.
(R)-Malate <=> Pyruvate. (R)-Malate + NAD+ <=> Pyruvate + CO2 + NADH + H+ (R00215, EC 1.1.1.83). Catalysed by tartrate dehydrogenase/decarboxylase / D-malate dehydrogenase: EAE_15900.
Pyruvate => Acetyl-CoA. Acetyl-CoA + Formate <=> CoA + Pyruvate (R00212, EC 2.3.1.54). Catalysed by formate C-acetyltransferase: EAE_15120, EAE_22035.
Pyruvate => (S)-2-Acetolactate. (S)-2-Acetolactate + CO2 <=> 2 Pyruvate (R00226, EC 2.2.1.6). Catalysed by acetolactate synthase I/II/III large subunit: EAE_01745, EAE_02990, EAE_06890, EAE_07710, EAE_11200, EAE_17495; acetolactate synthase I/III small subunit: EAE_06885, ilvH (EAE_11205); acetolactate synthase II small subunit: ilvM (EAE_07715).
(S)-2-Acetolactate => (R)-Acetoin. (S)-2-Acetolactate <=> (R)-Acetoin + CO2 (R02948, EC 4.1.1.5). Catalysed by acetolactate decarboxylase: EAE_17500.
(R)-Acetoin <=> (R,R)-Butane-2,3-diol. (R,R)-Butane-2,3-diol + NAD+ <=> (R)-Acetoin + NADH + H+ (R02946, EC 1.1.1.4). Catalysed by meso-butanediol dehydrogenase / (S,S)-butanediol dehydrogenase / diacetyl reductase: EAE_13555, EAE_17490.
Diacetyl => (R)-Acetoin. (R)-Acetoin + NAD+ <=> Diacetyl + NADH + H+ (R02855, EC 1.1.1.303). Catalysed by meso-butanediol dehydrogenase / (S,S)-butanediol dehydrogenase / diacetyl reductase: EAE_13555, EAE_17490.
Diacetyl => (S)-Acetoin. Diacetyl + NADH + H+ <=> (S)-Acetoin + NAD+ (R09078, EC 1.1.1.304). Catalysed by meso-butanediol dehydrogenase / (S,S)-butanediol dehydrogenase / diacetyl reductase: EAE_13555, EAE_17490.
(S)-Acetoin <=> (S,S)-Butane-2,3-diol. (S,S)-Butane-2,3-diol + NAD+ <=> (S)-Acetoin + NADH + H+ (R03707, EC 1.1.1.76). Catalysed by meso-butanediol dehydrogenase / (S,S)-butanediol dehydrogenase / diacetyl reductase: EAE_13555, EAE_17490.
Pyruvate => Acetyl-CoA. 2 Reduced ferredoxin + Acetyl-CoA + CO2 + 2 H+ <=> 2 Oxidized ferredoxin + Pyruvate + CoA (R01196, EC 1.2.7.1). Catalysed by pyruvate-ferredoxin/flavodoxin oxidoreductase: EAE_20590.
Butanal => Butanoyl-CoA. Butanal + CoA + NAD+ <=> Butanoyl-CoA + NADH + H+ (R01172, EC 1.2.1.10). Catalysed by acetaldehyde dehydrogenase (acetylating): EAE_10085; acetaldehyde dehydrogenase / alcohol dehydrogenase: EAE_16895.
Crotonoyl-CoA <=> (S)-3-Hydroxybutanoyl-CoA. (S)-3-Hydroxybutanoyl-CoA <=> Crotonoyl-CoA + H2O (R03026, EC 4.2.1.17). Catalysed by enoyl-CoA hydratase: EAE_20490; 3-hydroxyacyl-CoA dehydrogenase / enoyl-CoA hydratase / 3-hydroxybutyryl-CoA epimerase: fadJ (EAE_24665); 3-hydroxyacyl-CoA dehydrogenase / enoyl-CoA hydratase / 3-hydroxybutyryl-CoA epimerase / enoyl-CoA isomerase: fadB (EAE_08050).
(S)-3-Hydroxybutanoyl-CoA <=> Acetoacetyl-CoA. (S)-3-Hydroxybutanoyl-CoA + NAD+ <=> Acetoacetyl-CoA + NADH + H+ (R01975, EC 1.1.1.35). Catalysed by 3-hydroxyacyl-CoA dehydrogenase / enoyl-CoA hydratase / 3-hydroxybutyryl-CoA epimerase: fadJ; 3-hydroxyacyl-CoA dehydrogenase / enoyl-CoA hydratase / 3-hydroxybutyryl-CoA epimerase / enoyl-CoA isomerase: fadB.
(S)-3-Hydroxybutanoyl-CoA <=> Acetoacetyl-CoA. (S)-3-Hydroxybutanoyl-CoA + NADP+ <=> Acetoacetyl-CoA + NADPH + H+ (R01976, EC 1.1.1.157). Catalysed by 3-hydroxybutyryl-CoA dehydrogenase: EAE_17520, EAE_20480.
(S)-3-Hydroxybutanoyl-CoA <=> (R)-3-Hydroxybutanoyl-CoA (R03276, EC 5.1.2.3). Catalysed by 3-hydroxyacyl-CoA dehydrogenase / enoyl-CoA hydratase / 3-hydroxybutyryl-CoA epimerase: fadJ; 3-hydroxyacyl-CoA dehydrogenase / enoyl-CoA hydratase / 3-hydroxybutyryl-CoA epimerase / enoyl-CoA isomerase: fadB.
Glutaconyl-1-CoA => Crotonoyl-CoA. Glutaconyl-1-CoA <=> Crotonoyl-CoA + CO2 (R03028, EC 1.3.8.6, 7.2.4.5). Catalysed by carboxybiotin decarboxylase: EAE_04545, EAE_10920.
meso-2,3-Butanediol <=> (R)-Acetoin. meso-2,3-Butanediol + NAD+ <=> (R)-Acetoin + NADH + H+ (R10505, EC 1.1.1.-). Catalysed by meso-butanediol dehydrogenase / (S,S)-butanediol dehydrogenase / diacetyl reductase: EAE_13555, EAE_17490.

The pathway described above: Butanoate metabolism - Klebsiella aerogenes KCTC 2190
KEGG pathway eae00650
Class: Metabolism > Carbohydrate metabolism
